# Photosynthesis > photophosphorylation > photosystem II > assembly > assembly factor (TerC)

Organism: Spirodela polyrhiza
Source: MapMan bin assignment (MapMan store resource 545)

Genes assigned to this bin (1):
- spipo23g0029600

Identifier: 1.1.1.3.15
Parent bin: Photosynthesis > photophosphorylation > photosystem II > assembly
